# Protein modification > phosphorylation > protein serine/threonine phosphatase superfamily > PPP Fe-Zn-dependent phosphatase families > PP2A-class  phosphatase complexes > regulatory component B1

Organism: Davidia involucrata
Source: MapMan bin assignment (PLAZA 5.0)

Genes assigned to this bin (14):
- Dinv08736
- Dinv11005
- Dinv11583
- Dinv25696
- Dinv30211
- Dinv31242
- Dinv33385
- Dinv35806
- Dinv36377
- Dinv36597
- Dinv37329
- Dinv39737
- Dinv41565
- Dinv41917

Identifier: 18.4.25.1.2.3
Parent bin: Protein modification > phosphorylation > protein serine/threonine phosphatase superfamily > PPP Fe-Zn-dependent phosphatase families > PP2A-class  phosphatase complexes
